Pathway: Teichoic acid biosynthesis - Corynebacterium coyleae
KEGG pathway ccoy00552
Organism: Corynebacterium coyleae (Prokaryotes > Bacteria > Actinomycetota > Corynebacterium)
Projected from a reference pathway through KEGG orthologs, so not all of it need apply to this organism.
Class: Metabolism > Glycan biosynthesis and metabolism

## Reactions
  di-trans,poly-cis-Undecaprenyl diphosphate => di-trans,poly-cis-Undecaprenyl phosphate. di-trans,poly-cis-Undecaprenyl diphosphate + H2O <=> di-trans,poly-cis-Undecaprenyl phosphate + Orthophosphate (R05627, EC 3.6.1.27). Catalysed by undecaprenyl-diphosphatase: uppP (CCOY_06505).
  UDP-N-acetyl-D-glucosamine + di-trans,poly-cis-Undecaprenyl phosphate => N-Acetyl-alpha-D-glucosaminyl-diphospho-ditrans,octacis-undecaprenol. UDP-N-acetyl-D-glucosamine + di-trans,poly-cis-Undecaprenyl phosphate <=> N-Acetyl-alpha-D-glucosaminyl-diphospho-ditrans,octacis-undecaprenol + UMP (R12859, EC 2.7.8.33). Catalysed by UDP-GlcNAc:undecaprenyl-phosphate/decaprenyl-phosphate GlcNAc-1-phosphate transferase: wecA (CCOY_05385).
